A KEGG organism pathway
Organism: Clostridium novyi (Prokaryotes > Bacteria > Clostridia > Clostridium)
Projected from a reference pathway through KEGG orthologs, so not all of it need apply to this organism.

## Reactions
* Hexanoyl-CoA => trans-Hex-2-enoyl-CoA. Hexanoyl-CoA + FAD <=> trans-Hex-2-enoyl-CoA + FADH2 (R04751, EC 1.3.8.1). Catalysed by butyryl-CoA dehydrogenase: NT01CX_2324, NT01CX_0473.
* 3-Oxohexanoyl-CoA <=> Butanoyl-CoA + Acetyl-CoA. Acetyl-CoA + Butanoyl-CoA <=> CoA + 3-Oxohexanoyl-CoA (R01177, EC 2.3.1.9). Catalysed by acetyl-CoA C-acetyltransferase: NT01CX_0538, NT01CX_0603.
* Butanoyl-CoA => Crotonoyl-CoA. Butanoyl-CoA + FAD <=> FADH2 + Crotonoyl-CoA (R01175, EC 1.3.8.1). Catalysed by butyryl-CoA dehydrogenase: NT01CX_2324, NT01CX_0473.
* Acetoacetyl-CoA <=> Acetyl-CoA. 2 Acetyl-CoA <=> CoA + Acetoacetyl-CoA (R00238, EC 2.3.1.9). Catalysed by acetyl-CoA C-acetyltransferase: NT01CX_0538, NT01CX_0603.

Name of this pathway: Fatty acid degradation - Clostridium novyi
KEGG pathway cno00071
Class: Metabolism > Lipid metabolism
